MapMan bin: Cytoskeleton organisation > microfilament network > actin organisation > regulator protein (SCAB)
Species: Salvia bowleyana
Database: MapMan bin assignment (PLAZA 5.0)
Identifier: 20.2.3.1
Parent bin: Cytoskeleton organisation > microfilament network > actin organisation

Genes assigned to this bin (2):
- SalBow6G3616
- SalBow6G2481
